LPS lipid A biosynthesis in Gemmata massiliana

Class: Bacterial outer membrane biogenesis. Proteins placed by automatic annotation (unreviewed entries).

Member: UDP-3-O-(3-hydroxymyristoyl)glucosamine N-acyltransferase (EC 2.3.1.191). Genes: lpxD (SOIL9_27460, A0A6P2D0T7)
  a UDP-3-O-[(3R)-3-hydroxyacyl]-alpha-D-glucosamine + a (3R)-hydroxyacyl-[ACP] = a UDP-2-N,3-O-bis[(3R)-3-hydroxyacyl]-alpha-D-glucosamine + holo-[ACP] + H(+) [RHEA:53836]
